A KEGG organism pathway
Organism: Streptococcus viridans (Prokaryotes > Bacteria > Bacilli > Streptococcus)
The steps and any description are KEGG's general ones. This genome's genes are matched to them by orthology.

[Genes]
* rpoA (NCTC3166_00157): DNA-directed RNA polymerase subunit alpha [K03040; EC 2.7.7.6]
* rpoB (NCTC3166_00207): DNA-directed RNA polymerase subunit beta [K03043; EC 2.7.7.6]
* rpoC (NCTC3166_00208): DNA-directed RNA polymerase subunit beta' [K03046; EC 2.7.7.6]
* rpoE (NCTC3166_00366): DNA-directed RNA polymerase subunit delta [K03048]
* rpoZ (NCTC3166_00513): DNA-directed RNA polymerase subunit omega [K03060; EC 2.7.7.6]

The pathway described above: RNA polymerase - Streptococcus viridans
KEGG pathway svf03020
Class: Genetic Information Processing > Transcription
